Gut microbiome atlas model msp_1661: Pentose and glucuronate interconversions
Organism: unclassified Acholeplasmatales (metagenomic species pangenome msp_1661)
13 reactions.
The model file names no subsystems; reactions are grouped by the subsystem or pathway that their identifiers have in BiGG, VMH, KEGG or MetaCyc, so a group may be only a fragment of its pathway.

reaction | equation | compartment | EC | gene rule | PMID
UTP:alpha-D-glucose-1-phosphate uridylyltransferase | UTP + Glucose-1-phosphate <=> PPi + UDP-glucose | cytosol | 2.7.7.9 | - | -
UDPglucose:NAD+ oxidoreductase | H2O + 2 NAD + UDP-glucose => 2 NADH + 3 H+ + UDPglucuronate | cytosol | 1.1.1.22 | - | -
D-xylose:NADP+ 1-oxidoreductase | NADP + Xylose <=> NADPH + H+ + D-Xylonolactone | cytosol | 1.1.1.179 | - | -
D-Xylose ketol-isomerase | Xylose <=> D-Lyxulose | cytosol | 5.3.1.5 | - | -
ATP:D-xylulose 5-phosphotransferase | ATP + D-Lyxulose => ADP + D-Xylulose5-phosphate | cytosol | 2.7.1.17 | - | -
D-Altronate hydro-lyase | D-Altronate => H2O + 2-keto-3-deoxygluconate | cytosol | 4.2.1.7 | - | -
D-Altronate:NAD+ 3-oxidoreductase | NAD + D-Altronate <=> NADH + H+ + D-Tagaturonate | cytosol | 1.1.1.58 | - | -
D-Galacturonate ketol-isomerase | D-Galacturonate <=> D-Tagaturonate | cytosol | 5.3.1.12 | - | -
5-Dehydro-4-deoxy-D-glucuronate ketol-isomerase | 5-Dehydro-4-deoxy-D-glucuronate <=> 2,5-Diketo-3-deoxy-D-gluconate | cytosol | 5.3.1.17 | - | -
2-Dehydro-3-deoxy-D-gluconate:NAD+ 5-oxidoreductase | NADH + H+ + 2,5-Diketo-3-deoxy-D-gluconate => NAD + 2-keto-3-deoxygluconate | cytosol | 1.1.1.125, 1.1.1.127 | - | -
rxn05122 | H2O + Digalacturonate => 2 D-Galacturonate | cytosol | 3.2.1.67 | - | -
beta-D-Glucuronoside glucuronosohydrolase | H2O + Glucuronide => Alcohol + Glucuronate | cytosol | 3.2.1.31 | - | -
D-Glucuronate ketol-isomerase | Glucuronate <=> D-Fructuronate | cytosol | 5.3.1.12 | - | -